DNA replication in Mycobacterium riyadhense

Class: Genetic information processing. Proteins placed by automatic annotation (unreviewed entries).

Member: ribonucleoside-diphosphate reductase (EC 1.17.4.1). Genes: AWC22_25790 (A0A1X2C033), AWC22_25770 (A0A1X2C096), AWC22_22175 (A0A1X2CIS3)
  a 2'-deoxyribonucleoside 5'-diphosphate + [thioredoxin]-disulfide + H2O = a ribonucleoside 5'-diphosphate + [thioredoxin]-dithiol [RHEA:23252]
